A KEGG organism pathway
Organism: Streptococcus equi subsp. zooepidemicus H70 (Prokaryotes > Bacteria > Bacilli > Streptococcus)
Derived from the reference map by orthology, which does not show that the pathway is active here.

[Reactions]
* (Indol-3-yl)acetamide => Indole-3-acetate. (Indol-3-yl)acetamide + H2O <=> Indole-3-acetate + Ammonia (R03096, EC 3.5.1.4). Catalysed by amidase: SZO_08160.
* 2-Oxoadipate => Glutaryl-CoA. 2-Oxoadipate + CoA + NAD+ <=> Glutaryl-CoA + CO2 + NADH + H+ (R01933, EC 1.2.1.-). Catalysed by dihydrolipoyl dehydrogenase: SZO_07420.
* Acetoacetyl-CoA => Acetyl-CoA. 2 Acetyl-CoA <=> CoA + Acetoacetyl-CoA (R00238, EC 2.3.1.9). Catalysed by acetyl-CoA C-acetyltransferase: SZO_05190, SZO_05710.

[Compounds on the reference map, across all species]
Acetyl-CoA; L-Tryptophan; Anthranilate; 2-Oxoadipate; L-Kynurenine; Indolepyruvate; Acetoacetyl-CoA; Tryptamine; Indole; Glutaryl-CoA; 3-Hydroxyanthranilate; Indole-3-acetaldehyde; 5-Hydroxy-L-tryptophan; Serotonin; Crotonoyl-CoA; Indole-3-acetate; Indole-3-ethanol; N-Acetylserotonin; 7,8-Dihydroxykynurenate; (S)-3-Hydroxybutanoyl-CoA; 7,8-Dihydro-7,8-dihydroxykynurenate; 4-(2-Aminophenyl)-2,4-dioxobutanoate; Melatonin; 4-Hydroxy-2-quinolinecarboxylic acid; 2-Aminophenol; 2-Aminophenoxazin-3-one; N-Acetylisatin; 2-Aminomuconate; N-Acetylindoxyl; Xanthurenic acid; (Indol-3-yl)acetamide; L-Formylkynurenine; 2,3-Dihydroxyindole; Indole-3-acetaldehyde oxime; 3-Indoleacetonitrile; 3-Hydroxy-L-kynurenine; (Indol-3-yl)glycolaldehyde; gamma-Oxalocrotonate; 2-Formylaminobenzaldehyde; Quinolinate; 2-Aminomuconate semialdehyde; 2-Amino-3-carboxymuconate semialdehyde; 5-Hydroxyindoleacetaldehyde; 5-Hydroxyindoleacetate; 3-Hydroxykynurenamine; 4,8-Dihydroxyquinoline; 5-Hydroxykynurenamine; 4,6-Dihydroxyquinoline; Cinnavalininate; 5-(3'-Carboxy-3'-oxopropenyl)-4,6-dihydroxypicolinate; Formyl-N-acetyl-5-methoxykynurenamine; 6-Hydroxymelatonin; 3-Methylindolepyruvate; 4-(2-Amino-3-hydroxyphenyl)-2,4-dioxobutanoate; 5-Hydroxyindolepyruvate; Formyl-5-hydroxykynurenamine; 5-Hydroxy-N-formylkynurenine; 5-Hydroxykynurenine; 4-(2-Amino-5-hydroxyphenyl)-2,4-dioxobutanoate; Formylanthranilate; 5-(2'-Formylethyl)-4,6-dihydroxypicolinate; 5-(2'-Carboxyethyl)-4,6-dihydroxypicolinate; 5-(3'-Carboxy-3'-oxopropyl)-4,6-dihydroxypicolinate; Indoxyl; 5-Methoxytryptamine; 5-Methoxyindoleacetate; 6-Hydroxykynurenate; 8-Methoxykynurenate; 3-Methoxyanthranilate; 5-Hydroxyindoleacetylglycine; 3-Methyldioxyindole; 2-Formaminobenzoylacetate; Glucobrassicin; N-Methylserotonin; N-Methyltryptamine; Skatole; Picolinic acid; Indolylmethylthiohydroximate; Indolylmethyl-desulfoglucosinolate; S-(Indolylmethylthiohydroximoyl)-L-cysteine; N-Hydroxyl-tryptamine; (R)-(Indol-3-yl)lactate; 2-Oxoindole-3-acetate

The pathway described above: Tryptophan metabolism - Streptococcus equi subsp. zooepidemicus H70
KEGG pathway seq00380
Class: Metabolism > Amino acid metabolism

[Related pathways]
* Glycolysis / Gluconeogenesis; Benzoate degradation; Phenylalanine, tyrosine and tryptophan biosynthesis; Aminobenzoate degradation; Nicotinate and nicotinamide metabolism
